Organism: Calamus simplicifolius
Source: MapMan bin assignment (PLAZA 5.0)

Genes assigned to this bin (10):
CALSI_Maker00001646, CALSI_Maker00011550, CALSI_Maker00012392, CALSI_Maker00019391, CALSI_Maker00023884, CALSI_Maker00028719, CALSI_Maker00031739, CALSI_Maker00032364, CALSI_Maker00038112, CALSI_Maker00045836

MapMan bin: Protein modification > phosphorylation > STE protein kinase superfamily > protein kinase (MAP3K-MEKK)
Identifier: 18.4.2.2
Parent bin: Protein modification > phosphorylation > STE protein kinase superfamily
